Propanoate degradation in Rugamonas apoptosis

Class: Organic acid metabolism. Proteins placed by automatic annotation (unreviewed entries).

Member: aconitate hydratase (EC 4.2.1.3); 2-methylisocitrate dehydratase (EC 4.2.1.99). Genes: acnB (H3H39_16515, A0A7W2FBM6)
  citrate = D-threo-isocitrate [RHEA:10336]
  (2S,3R)-3-hydroxybutane-1,2,3-tricarboxylate = 2-methyl-cis-aconitate + H2O [RHEA:17941]
Member: methylisocitrate lyase (EC 4.1.3.30). Genes: prpB (H3H39_24065, A0A7W2FEC5)
  (2S,3R)-3-hydroxybutane-1,2,3-tricarboxylate = pyruvate + succinate [RHEA:16809]
